Pathway: Purine metabolism - Azospirillum sp. TSH100
KEGG pathway azs00230
Organism: Azospirillum sp. TSH100 (Prokaryotes > Bacteria > Alphaproteobacteria > Azospirillum)
Projected from a reference pathway through KEGG orthologs, so not all of it need apply to this organism.
Class: Metabolism > Nucleotide metabolism

[De novo purine biosynthesis, PRPP + glutamine => IMP (module M00048, complete in this genome)]
1. 5-Phospho-alpha-D-ribose 1-diphosphate + L-Glutamine => 5-Phosphoribosylamine. 5-Phosphoribosylamine + Diphosphate + L-Glutamate <=> L-Glutamine + 5-Phospho-alpha-D-ribose 1-diphosphate + H2O (R01072, EC 2.4.2.14). Catalysed by amidophosphoribosyltransferase: E6C72_11720.
2. 5-Phosphoribosylamine => 5'-Phosphoribosylglycinamide. ATP + 5-Phosphoribosylamine + Glycine <=> ADP + Orthophosphate + 5'-Phosphoribosylglycinamide (R04144, EC 6.3.4.13). Catalysed by phosphoribosylamine---glycine ligase: purD (E6C72_00110).
3. 5'-Phosphoribosylglycinamide => 5'-Phosphoribosyl-N-formylglycinamide. 10-Formyltetrahydrofolate + 5'-Phosphoribosylglycinamide <=> Tetrahydrofolate + 5'-Phosphoribosyl-N-formylglycinamide (R04325, EC 2.1.2.2). Catalysed by phosphoribosylglycinamide formyltransferase 1: E6C72_09755. Alternatively: Formate + ATP + 5'-Phosphoribosylglycinamide <=> ADP + Orthophosphate + 5'-Phosphoribosyl-N-formylglycinamide (R06974, EC 6.3.1.21). Catalysed by phosphoribosylglycinamide formyltransferase 2: purT (E6C72_18670).
4. 5'-Phosphoribosyl-N-formylglycinamide => 2-(Formamido)-N1-(5'-phosphoribosyl)acetamidine. ATP + 5'-Phosphoribosyl-N-formylglycinamide + L-Glutamine + H2O <=> ADP + Orthophosphate + 2-(Formamido)-N1-(5'-phosphoribosyl)acetamidine + L-Glutamate (R04463, EC 6.3.5.3). Catalysed by phosphoribosylformylglycinamidine synthase subunit PurS: purS (E6C72_07150); phosphoribosylformylglycinamidine synthase subunit PurQ / glutaminase: purQ (E6C72_01360); phosphoribosylformylglycinamidine synthase subunit PurL: purL (E6C72_01355).
5. 2-(Formamido)-N1-(5'-phosphoribosyl)acetamidine => Aminoimidazole ribotide. ATP + 2-(Formamido)-N1-(5'-phosphoribosyl)acetamidine <=> ADP + Orthophosphate + Aminoimidazole ribotide (R04208, EC 6.3.3.1). Catalysed by phosphoribosylformylglycinamidine cyclo-ligase: E6C72_09760.
6. Aminoimidazole ribotide => 5-Carboxyamino-1-(5-phospho-D-ribosyl)imidazole. ATP + Aminoimidazole ribotide + HCO3- <=> ADP + Orthophosphate + 5-Carboxyamino-1-(5-phospho-D-ribosyl)imidazole (R07404, EC 6.3.4.18). Catalysed by 5-(carboxyamino)imidazole ribonucleotide synthase: E6C72_11905.
7. 5-Carboxyamino-1-(5-phospho-D-ribosyl)imidazole <=> 1-(5-Phospho-D-ribosyl)-5-amino-4-imidazolecarboxylate (R07405, EC 5.4.99.18). Catalysed by 5-(carboxyamino)imidazole ribonucleotide mutase: purE (E6C72_11900).
8. 1-(5-Phospho-D-ribosyl)-5-amino-4-imidazolecarboxylate <=> 1-(5'-Phosphoribosyl)-5-amino-4-(N-succinocarboxamide)-imidazole. ATP + 1-(5-Phospho-D-ribosyl)-5-amino-4-imidazolecarboxylate + L-Aspartate <=> ADP + Orthophosphate + 1-(5'-Phosphoribosyl)-5-amino-4-(N-succinocarboxamide)-imidazole (R04591, EC 6.3.2.6). Catalysed by phosphoribosylaminoimidazole-succinocarboxamide synthase: E6C72_07145, E6C72_27575.
9. 1-(5'-Phosphoribosyl)-5-amino-4-(N-succinocarboxamide)-imidazole <=> 1-(5'-Phosphoribosyl)-5-amino-4-imidazolecarboxamide. 1-(5'-Phosphoribosyl)-5-amino-4-(N-succinocarboxamide)-imidazole <=> Fumarate + 1-(5'-Phosphoribosyl)-5-amino-4-imidazolecarboxamide (R04559, EC 4.3.2.2). Catalysed by adenylosuccinate lyase: E6C72_07305.
10. 1-(5'-Phosphoribosyl)-5-amino-4-imidazolecarboxamide => 1-(5'-Phosphoribosyl)-5-formamido-4-imidazolecarboxamide. 10-Formyltetrahydrofolate + 1-(5'-Phosphoribosyl)-5-amino-4-imidazolecarboxamide <=> Tetrahydrofolate + 1-(5'-Phosphoribosyl)-5-formamido-4-imidazolecarboxamide (R04560, EC 2.1.2.3). Catalysed by phosphoribosylaminoimidazolecarboxamide formyltransferase / IMP cyclohydrolase: purH (E6C72_03435).
11. 1-(5'-Phosphoribosyl)-5-formamido-4-imidazolecarboxamide <=> IMP. IMP + H2O <=> 1-(5'-Phosphoribosyl)-5-formamido-4-imidazolecarboxamide (R01127, EC 3.5.4.10). Catalysed by phosphoribosylaminoimidazolecarboxamide formyltransferase / IMP cyclohydrolase: purH.

[Adenine ribonucleotide degradation, AMP => Urate (module M00958, complete in this genome)]
1. AMP => IMP. Reaction R00181. No gene is listed for this step.
2. IMP => Inosine. IMP + H2O <=> Inosine + Orthophosphate (R01126, EC 3.1.3.5). Catalysed by 5'/3'-nucleotidase: surE (E6C72_10425); 5'-nucleotidase / UDP-sugar diphosphatase: E6C72_20760.
3. From the substrate of step 1: AMP => Adenosine. AMP + H2O <=> Adenosine + Orthophosphate (R00183, EC 3.1.3.5). Catalysed by 5'/3'-nucleotidase: surE; 5'-nucleotidase / UDP-sugar diphosphatase: E6C72_20760.
4. Adenosine => Inosine. Adenosine + H2O <=> Inosine + Ammonia (R01560, EC 3.5.4.4). Catalysed by adenosine deaminase: E6C72_05375; purine-nucleoside/S-methyl-5'-thioadenosine phosphorylase / adenosine deaminase: pgeF (E6C72_01065).
5. Inosine <=> Hypoxanthine. Inosine + Orthophosphate <=> Hypoxanthine + alpha-D-Ribose 1-phosphate (R01863, EC 2.4.2.1). Catalysed by purine-nucleoside phosphorylase: E6C72_17010; purine-nucleoside/S-methyl-5'-thioadenosine phosphorylase / adenosine deaminase: pgeF.
6. Hypoxanthine => Xanthine. Hypoxanthine + NAD+ + H2O <=> Xanthine + NADH + H+ (R01768, EC 1.17.1.4). Catalysed by xanthine dehydrogenase YagR molybdenum-binding subunit: E6C72_13285; xanthine dehydrogenase YagS FAD-binding subunit: E6C72_13290; xanthine dehydrogenase small subunit: xdhA (E6C72_18955); xanthine dehydrogenase large subunit: xdhB (E6C72_18950); xanthine dehydrogenase YagT iron-sulfur-binding subunit: E6C72_13295.
7. Xanthine => Urate. Xanthine + NAD+ + H2O <=> Urate + NADH + H+ (R02103, EC 1.17.1.4). Catalysed by xanthine dehydrogenase YagR molybdenum-binding subunit: E6C72_13285; xanthine dehydrogenase YagS FAD-binding subunit: E6C72_13290; xanthine dehydrogenase small subunit: xdhA; xanthine dehydrogenase large subunit: xdhB; xanthine dehydrogenase YagT iron-sulfur-binding subunit: E6C72_13295.

[Guanine ribonucleotide biosynthesis, IMP => GDP,GTP (module M00050, complete in this genome)]
1. IMP => Xanthosine 5'-phosphate. IMP + NAD+ + H2O <=> Xanthosine 5'-phosphate + NADH + H+ (R01130, EC 1.1.1.205). Catalysed by IMP dehydrogenase: guaB (E6C72_00420).
2. Xanthosine 5'-phosphate => GMP. ATP + Xanthosine 5'-phosphate + Ammonia <=> AMP + Diphosphate + GMP (R01230, EC 6.3.5.2). Catalysed by GMP synthase (glutamine-hydrolysing): guaA (E6C72_09055). Alternatively: ATP + Xanthosine 5'-phosphate + L-Glutamine + H2O <=> AMP + Diphosphate + GMP + L-Glutamate (R01231, EC 6.3.5.2). Catalysed by GMP synthase (glutamine-hydrolysing): guaA.
3. GMP <=> GDP. ATP + GMP <=> ADP + GDP (R00332, EC 2.7.4.8). Catalysed by guanylate kinase: E6C72_11345.
4. GDP <=> GTP. ATP + GDP <=> ADP + GTP (R00330, EC 2.7.4.6). Catalysed by nucleoside-diphosphate kinase: E6C72_12095.

[Adenine ribonucleotide biosynthesis, IMP => ADP,ATP (module M00049, complete in this genome)]
1. IMP => N6-(1,2-Dicarboxyethyl)-AMP. GTP + IMP + L-Aspartate <=> GDP + Orthophosphate + N6-(1,2-Dicarboxyethyl)-AMP (R01135, EC 6.3.4.4). Catalysed by adenylosuccinate synthase: E6C72_20040.
2. N6-(1,2-Dicarboxyethyl)-AMP => AMP. N6-(1,2-Dicarboxyethyl)-AMP <=> Fumarate + AMP (R01083, EC 4.3.2.2). Catalysed by adenylosuccinate lyase: E6C72_07305.
3. AMP <=> ADP. ATP + AMP <=> 2 ADP (R00127, EC 2.7.4.3). Catalysed by adenylate kinase: E6C72_06975.
4. ADP <=> ATP. ATP + NDP <=> ADP + Nucleoside triphosphate (R00331, EC 2.7.4.6). Catalysed by nucleoside-diphosphate kinase: E6C72_12095.

[Guanine ribonucleotide degradation, GMP => Urate (module M00959, complete in this genome)]
1. GMP => Guanosine. GMP + H2O <=> Guanosine + Orthophosphate (R01227, EC 3.1.3.5). Catalysed by 5'/3'-nucleotidase: surE; 5'-nucleotidase / UDP-sugar diphosphatase: E6C72_20760.
2. Guanosine <=> Guanine. Guanosine + Orthophosphate <=> Guanine + alpha-D-Ribose 1-phosphate (R02147, EC 2.4.2.1). Catalysed by purine-nucleoside phosphorylase: E6C72_17010; purine-nucleoside/S-methyl-5'-thioadenosine phosphorylase / adenosine deaminase: pgeF.
3. Guanine => Xanthine. Guanine + H2O <=> Xanthine + Ammonia (R01676, EC 3.5.4.3). Catalysed by guanine deaminase: guaD (E6C72_26760).
4. Xanthine => Urate. Reaction R02103 (E6C72_13285, E6C72_13290, xdhA, xdhB, E6C72_13295), as in step 7 of module M00958.

[Deoxyribonucleotide biosynthesis, ADP/GDP/CDP/UDP => dATP/dGTP/dCTP/dUTP (module M00053, partly present)]
1. ADP => dADP. dADP + Thioredoxin disulfide + H2O <=> Thioredoxin + ADP (R02017, EC 1.17.4.1). Catalysed by ribonucleoside-diphosphate reductase alpha chain: E6C72_03140.
2. dADP <=> dATP. ATP + dADP <=> ADP + dATP (R01137, EC 2.7.4.6). Catalysed by nucleoside-diphosphate kinase: E6C72_12095.
3. New starting compound: GDP => dGDP. dGDP + Thioredoxin disulfide + H2O <=> GDP + Thioredoxin (R02019, EC 1.17.4.1). Catalysed by ribonucleoside-diphosphate reductase alpha chain: E6C72_03140.
4. dGDP <=> dGTP. ATP + dGDP <=> ADP + dGTP (R01857, EC 2.7.4.6). Catalysed by nucleoside-diphosphate kinase: E6C72_12095.
5. New starting compound: CDP => dCDP. dCDP + Thioredoxin disulfide + H2O <=> Thioredoxin + CDP (R02024, EC 1.17.4.1). Catalysed by ribonucleoside-diphosphate reductase alpha chain: E6C72_03140.
6. dCDP => dCTP. ATP + dCDP <=> ADP + dCTP (R02326, EC 2.7.4.6). Catalysed by nucleoside-diphosphate kinase: E6C72_12095.
7. New starting compound: UDP => dUDP. dUDP + Thioredoxin disulfide + H2O <=> Thioredoxin + UDP (R02018, EC 1.17.4.1). Catalysed by ribonucleoside-diphosphate reductase alpha chain: E6C72_03140.
8. dUDP => dUTP. ATP + dUDP <=> ADP + dUTP (R02331, EC 2.7.4.6). Catalysed by nucleoside-diphosphate kinase: E6C72_12095.

[Purine degradation, xanthine => urea (module M00546, partly present)]
1. Xanthine => Urate. Reaction R02103 (E6C72_13285, E6C72_13290, xdhA, xdhB, E6C72_13295), as in step 7 of module M00958.
2. Urate => 5-Hydroxyisourate. Reaction R02106 or R09514. No gene is listed for this step.
3. 5-Hydroxyisourate => 5-Hydroxy-2-oxo-4-ureido-2,5-dihydro-1H-imidazole-5-carboxylate. 5-Hydroxyisourate + H2O <=> 5-Hydroxy-2-oxo-4-ureido-2,5-dihydro-1H-imidazole-5-carboxylate (R06601, EC 3.5.2.17). Catalysed by 5-hydroxyisourate hydrolase: uraH (E6C72_16625), E6C72_21865.
4. 5-Hydroxy-2-oxo-4-ureido-2,5-dihydro-1H-imidazole-5-carboxylate => (S)-Allantoin. 5-Hydroxy-2-oxo-4-ureido-2,5-dihydro-1H-imidazole-5-carboxylate <=> (S)-Allantoin + CO2 (R06604, EC 4.1.1.97). Catalysed by 2-oxo-4-hydroxy-4-carboxy-5-ureidoimidazoline decarboxylase: uraD (E6C72_16615).
5. (S)-Allantoin <=> Allantoate. (S)-Allantoin + H2O <=> Allantoate (R02425, EC 3.5.2.5). Catalysed by allantoinase: puuE (E6C72_16620).
6. Allantoate <=> Urea. Reaction R02422. No gene is listed for this step.

[Further reactions]
* D-Ribose 5-phosphate => 5-Phospho-alpha-D-ribose 1-diphosphate. ATP + D-Ribose 5-phosphate <=> AMP + 5-Phospho-alpha-D-ribose 1-diphosphate (R01049, EC 2.7.6.1). Catalysed by ribose-phosphate pyrophosphokinase: E6C72_01070, prs (E6C72_30000).
* 1-(5'-Phosphoribosyl)-5-amino-4-imidazolecarboxamide <=> 5-Amino-4-imidazolecarboxyamide. 1-(5'-Phosphoribosyl)-5-amino-4-imidazolecarboxamide + Diphosphate <=> 5-Amino-4-imidazolecarboxyamide + 5-Phospho-alpha-D-ribose 1-diphosphate (R04378, EC 2.4.2.7). Catalysed by adenine phosphoribosyltransferase: E6C72_29930.
* AMP => Adenine. AMP + H2O <=> Adenine + D-Ribose 5-phosphate (R00182, EC 3.2.2.4). Catalysed by AMP nucleosidase: E6C72_07890.
* Adenine => Hypoxanthine. Adenine + H2O <=> Hypoxanthine + Ammonia (R01244, EC 3.5.4.2). Catalysed by adenine deaminase: ade (E6C72_29885).
* Adenine <=> Deoxyadenosine. Deoxyadenosine + Orthophosphate <=> Adenine + 2-Deoxy-D-ribose 1-phosphate (R02557, EC 2.4.2.1). Catalysed by purine-nucleoside phosphorylase: E6C72_17010.
* dAMP <=> dADP. ATP + dAMP <=> ADP + dADP (R01547, EC 2.7.4.3). Catalysed by adenylate kinase: E6C72_06975.
* dAMP <=> Deoxyadenosine. dAMP + H2O <=> Deoxyadenosine + Orthophosphate (R02088, EC 3.1.3.5, 3.1.3.89). Catalysed by 5'/3'-nucleotidase: surE; 5'-nucleotidase: E6C72_13430; 5'-nucleotidase / UDP-sugar diphosphatase: E6C72_20760.
* Deoxyadenosine => Deoxyinosine. Deoxyadenosine + H2O <=> Deoxyinosine + Ammonia (R02556, EC 3.5.4.4). Catalysed by adenosine deaminase: E6C72_05375.
* Deoxyinosine <=> Hypoxanthine. Deoxyinosine + Orthophosphate <=> Hypoxanthine + 2-Deoxy-D-ribose 1-phosphate (R02748, EC 2.4.2.1). Catalysed by purine-nucleoside phosphorylase: E6C72_17010.
* AMP <=> Adenine. AMP + Diphosphate <=> Adenine + 5-Phospho-alpha-D-ribose 1-diphosphate (R00190, EC 2.4.2.7). Catalysed by adenine phosphoribosyltransferase: E6C72_29930.
* Adenosine <=> Adenine. Adenosine + Orthophosphate <=> Adenine + alpha-D-Ribose 1-phosphate (R01561, EC 2.4.2.1). Catalysed by purine-nucleoside phosphorylase: E6C72_17010; purine-nucleoside/S-methyl-5'-thioadenosine phosphorylase / adenosine deaminase: pgeF.
* Xanthine => Xanthosine 5'-phosphate. Xanthosine 5'-phosphate + Diphosphate <=> Xanthine + 5-Phospho-alpha-D-ribose 1-diphosphate (R02142, EC 2.4.2.22). Catalysed by xanthine phosphoribosyltransferase: E6C72_05260.
* Xanthosine 5'-phosphate => Xanthosine. Xanthosine 5'-phosphate + H2O <=> Xanthosine + Orthophosphate (R02719, EC 3.1.3.5). Catalysed by 5'/3'-nucleotidase: surE; 5'-nucleotidase / UDP-sugar diphosphatase: E6C72_20760.
* Xanthosine <=> Xanthine. Xanthosine + Orthophosphate <=> Xanthine + alpha-D-Ribose 1-phosphate (R02297, EC 2.4.2.1). Catalysed by purine-nucleoside phosphorylase: E6C72_17010.
* (S)-Allantoin <=> (R)(-)-Allantoin (R03925, EC 5.1.99.3). Catalysed by allantoin racemase: E6C72_23830.
* Allantoate => (S)-Ureidoglycine. Allantoate + H2O <=> (S)-Ureidoglycine + Ammonia + CO2 (R02423, EC 3.5.3.9). Catalysed by allantoate deiminase: E6C72_30150.
* (S)-Ureidoglycolate <=> Urea + Glyoxylate. (S)-Ureidoglycolate <=> Glyoxylate + Urea (R00776, EC 4.3.2.3). Catalysed by ureidoglycolate lyase: E6C72_24215.
* Urea => HCO3- + Ammonia. Urea + 2 H2O <=> HCO3- + 2 Ammonia (R13420, EC 3.5.1.5). Catalysed by urease subunit alpha: ureC (E6C72_00890); urease subunit beta: E6C72_00895; urease subunit gamma: E6C72_00900.
* Oxamate => Oxalate + Ammonia. Oxamate + H2O <=> Oxalate + Ammonia (R11617, EC 3.5.1.126). Catalysed by oxamate amidohydrolase: E6C72_14915.
* ATP => AMP. ATP + H2O <=> AMP + Diphosphate (R00087, EC 3.6.1.9). Catalysed by nucleoside triphosphate diphosphatase: mazG (E6C72_21070).
* ATP => 3',5'-Cyclic AMP. ATP <=> 3',5'-Cyclic AMP + Diphosphate (R00089, EC 4.6.1.1). Catalysed by adenylate cyclase: E6C72_01140, E6C72_04790, E6C72_20065, E6C72_23280.
* 3',5'-Cyclic AMP => AMP. 3',5'-Cyclic AMP + H2O <=> AMP (R00191, EC 3.1.4.53). Catalysed by 3',5'-cyclic-AMP phosphodiesterase: E6C72_13660.
* GMP => IMP. IMP + Ammonia + NADP+ <=> GMP + NADPH + H+ (R01134, EC 1.7.1.7). Catalysed by GMP reductase: E6C72_29150.
* Guanine => GMP. GMP + Diphosphate <=> Guanine + 5-Phospho-alpha-D-ribose 1-diphosphate (R01229, EC 2.4.2.22). Catalysed by xanthine phosphoribosyltransferase: E6C72_05260.
* dGTP => dGMP. dGTP + H2O <=> dGMP + Diphosphate (R01855, EC 3.6.1.-). Catalysed by XTP/dITP diphosphohydrolase: rdgB (E6C72_04515).
* dGMP <=> Deoxyguanosine. dGMP + H2O <=> Deoxyguanosine + Orthophosphate (R01968, EC 3.1.3.5, 3.1.3.89). Catalysed by 5'/3'-nucleotidase: surE; 5'-nucleotidase: E6C72_13430; 5'-nucleotidase / UDP-sugar diphosphatase: E6C72_20760.
* dGMP <=> dGDP. ATP + dGMP <=> ADP + dGDP (R02090, EC 2.7.4.8). Catalysed by guanylate kinase: E6C72_11345.
* N6-Succino-2-amino-2'-deoxyadenylate => dZMP. N6-Succino-2-amino-2'-deoxyadenylate <=> dZMP + Fumarate (R12851, EC 4.3.2.2). Catalysed by adenylosuccinate lyase: E6C72_07305.
* dZMP => dZDP. dZMP + ATP <=> dZDP + ADP (R12852, EC 2.7.4.8). Catalysed by guanylate kinase: E6C72_11345.
* dZDP => dZTP. dZDP + ATP <=> dZTP + ADP (R12853, EC 2.7.4.6). Catalysed by nucleoside-diphosphate kinase: E6C72_12095.
* Deoxyguanosine <=> Guanine. Deoxyguanosine + Orthophosphate <=> Guanine + 2-Deoxy-D-ribose 1-phosphate (R01969, EC 2.4.2.1). Catalysed by purine-nucleoside phosphorylase: E6C72_17010.
* dGTP => Deoxyguanosine. dGTP + H2O <=> Deoxyguanosine + Triphosphate (R01856, EC 3.1.5.1). Catalysed by dGTPase: E6C72_17170.
* GTP => GMP. GTP + H2O <=> GMP + Diphosphate (R00426, EC 3.6.1.9). Catalysed by nucleoside triphosphate diphosphatase: mazG.
* GTP => Guanosine 3'-diphosphate 5'-triphosphate. ATP + GTP <=> AMP + Guanosine 3'-diphosphate 5'-triphosphate (R00429, EC 2.7.6.5). Catalysed by GTP diphosphokinase / guanosine-3',5'-bis(diphosphate) 3'-diphosphatase: E6C72_09090, E6C72_11675.
* Guanosine 3'-diphosphate 5'-triphosphate <=> Guanosine 3',5'-bis(diphosphate). Guanosine 3'-diphosphate 5'-triphosphate + H2O <=> Guanosine 3',5'-bis(diphosphate) + Orthophosphate (R03409, EC 3.6.1.11, 3.6.1.40). Catalysed by exopolyphosphatase / guanosine-5'-triphosphate,3'-diphosphate pyrophosphatase: E6C72_00430, E6C72_10530.
* Guanosine 3',5'-bis(diphosphate) <=> GDP. Guanosine 3',5'-bis(diphosphate) + H2O <=> GDP + Diphosphate (R00336, EC 3.1.7.2). Catalysed by GTP diphosphokinase / guanosine-3',5'-bis(diphosphate) 3'-diphosphatase: E6C72_09090, E6C72_11675.
* GTP => 3',5'-Cyclic GMP. GTP <=> 3',5'-Cyclic GMP + Diphosphate (R00434, EC 4.6.1.1). Catalysed by adenylate cyclase: E6C72_01140, E6C72_04790, E6C72_20065, E6C72_23280.
* IDP <=> ITP. ATP + IDP <=> ADP + ITP (R00722, EC 2.7.4.6). Catalysed by nucleoside-diphosphate kinase: E6C72_12095.
* ITP => IMP. ITP + H2O <=> IMP + Diphosphate (R00720, EC 3.6.1.66). Catalysed by XTP/dITP diphosphohydrolase: rdgB; nucleoside triphosphate diphosphatase: mazG.
* ADP-ribose => D-Ribose 5-phosphate. ADP-ribose + H2O <=> AMP + D-Ribose 5-phosphate (R01054, EC 3.6.1.13, 3.6.1.-). Catalysed by ADP-ribose diphosphatase: E6C72_02175, E6C72_09690, E6C72_11745, E6C72_30485.
* XTP => Xanthosine 5'-phosphate. XTP + H2O <=> Xanthosine 5'-phosphate + Diphosphate (R02720, EC 3.6.1.66). Catalysed by XTP/dITP diphosphohydrolase: rdgB.
* dIDP <=> dITP. ATP + dIDP <=> ADP + dITP (R03530, EC 2.7.4.6). Catalysed by nucleoside-diphosphate kinase: E6C72_12095.
* dITP => 2'-Deoxyinosine 5'-phosphate. dITP + H2O <=> 2'-Deoxyinosine 5'-phosphate + Diphosphate (R03531, EC 3.6.1.66). Catalysed by XTP/dITP diphosphohydrolase: rdgB.
* 2',3'-Cyclic AMP => 3'-AMP. 2',3'-Cyclic AMP + H2O <=> 3'-AMP (R03537, EC 3.1.4.16). Catalysed by 2',3'-cyclic-nucleotide 2'-phosphodiesterase: E6C72_08375.
* 3'-AMP => Adenosine. 3'-AMP + H2O <=> Adenosine + Orthophosphate (R01562, EC 3.1.3.6). Catalysed by 5'/3'-nucleotidase: surE.
* 2',3'-Cyclic GMP => Guanosine 3'-phosphate. 2',3'-Cyclic GMP + H2O <=> Guanosine 3'-phosphate (R05135, EC 3.1.4.16). Catalysed by 2',3'-cyclic-nucleotide 2'-phosphodiesterase: E6C72_08375.
* Guanosine 3'-phosphate => Guanosine. Guanosine 3'-phosphate + H2O <=> Guanosine + Orthophosphate (R02148, EC 3.1.3.6). Catalysed by 5'/3'-nucleotidase: surE.
* Sulfate => Adenylyl sulfate. ATP + Sulfate <=> Diphosphate + Adenylyl sulfate (R00529, EC 2.7.7.4). Catalysed by bifunctional enzyme CysN/CysC: cysC (E6C72_08155), cysN (E6C72_30195); sulfate adenylyltransferase subunit 2: E6C72_08160, cysD (E6C72_30200).
* Adenylyl sulfate => 3'-Phosphoadenylyl sulfate. ATP + Adenylyl sulfate <=> ADP + 3'-Phosphoadenylyl sulfate (R00509, EC 2.7.1.25). Catalysed by bifunctional enzyme CysN/CysC: cysC, cysN.

[Other genes on the map]
* E6C72_00475: CYTH domain-containing protein

[Modules complete in this genome]
* De novo purine biosynthesis, PRPP + glutamine => IMP (M00048)
* Adenine ribonucleotide biosynthesis, IMP => ADP,ATP (M00049)
* Guanine ribonucleotide biosynthesis, IMP => GDP,GTP (M00050)
* PRPP biosynthesis, ribose-5P => PRPP (M00005)
* Guanine ribonucleotide degradation, GMP => Urate (M00959)
* Adenine ribonucleotide degradation, AMP => Urate (M00958)
